Biosynthesis of enediyne antibiotics - Actinoalloteichus hoggarensis
KEGG pathway ahg01059
Organism: Actinoalloteichus hoggarensis (Prokaryotes > Bacteria > Actinomycetota > Actinoalloteichus)
The steps and any description are KEGG's general ones. This genome's genes are matched to them by orthology.
Class: Metabolism > Metabolism of terpenoids and polyketides

Enediyne natural products are potent antitumor antibiotics produced by a variety of Actinomycetes. Enediyne has a unique structure consisting of three building blocks: aromatic, sugar and enediyne core. The enediyne core contains two acetylenic groups conjugated to a double bond in a 9- or 10-membered ring, and it is synthesized by an iterative type I polyketide synthase and other tailoring proteins. The 10-membered enediyne such as calicheamicin also contains an allylic trisulfide group, which acts as a trigger for diradical formation. This diagram shows the biosynthesis of C-1027, maduropeptin, neocarzinostatin, kedarcidin and calicheamicin. Some aromatic moieties are synthesized via iterative type I polyketide synthases, and others are derived from chorismate and aromatic amino acids such as tyrosine and azatyrosine. Finally, the aromatic and sugar building blocks are attached to the enediyne core by acyltransferases, condensation enzymes and glucosyltransferases.

## C-1027 beta-amino acid moiety biosynthesis, tyrosine => 3-chloro-4,5-dihydroxy-beta-phenylalanyl-PCP (module M00827, partly present)
1) L-Tyrosine <=> (S)-beta-Tyrosine (R11366, EC 5.4.3.6). Catalysed by MIO-dependent L-tyrosine 2,3-aminomutase: AHOG_16435.
2) (S)-beta-Tyrosine => (S)-beta-Tyrosyl-[pcp]. ATP + (S)-beta-Tyrosine + Peptidyl-carrier protein <=> AMP + Diphosphate + (S)-beta-Tyrosyl-[pcp] (R11367, EC 6.2.1.-). Catalysed by (S)-beta-tyrosine adenylation enzyme: lgrD (AHOG_16440).
3) (S)-beta-Tyrosyl-[pcp] => (S)-3-Chloro-beta-tyrosyl-[pcp]. (S)-beta-Tyrosyl-[pcp] + FADH2 + Cl- + Oxygen + H+ <=> (S)-3-Chloro-beta-tyrosyl-[pcp] + FAD + 2 H2O (R11368, EC 1.14.19.-). Catalysed by flavin reductase: nphA2 (AHOG_16575).
4) (S)-3-Chloro-beta-tyrosyl-[pcp] => (S)-3-Chloro-4,5-dihydroxy-beta-phenylalanyl-[pcp]. (S)-3-Chloro-beta-tyrosyl-[pcp] + FADH2 + Oxygen <=> (S)-3-Chloro-4,5-dihydroxy-beta-phenylalanyl-[pcp] + FAD + H2O (R10731, EC 1.14.14.15). Catalysed by two-component FAD-dependent monooxygenase: nphA1 (AHOG_16485).

## Neocarzinostatin naphthoate moiety biosynthesis, malonyl-CoA => 2-hydroxy-5-methyl-1-naphthoate => 2-hydroxy-7-methoxy-5-methyl-1-naphthoyl-CoA (module M00830, partly present)
1) Malonyl-CoA => 2-Hydroxy-5-methyl-1-naphthoate. Reaction R11125. No gene is listed for this step.
2) 2-Hydroxy-5-methyl-1-naphthoate => 2,7-Dihydroxy-5-methyl-1-naphthoate. 2-Hydroxy-5-methyl-1-naphthoate + 2 Reduced ferredoxin + 2 H+ + Oxygen <=> 2,7-Dihydroxy-5-methyl-1-naphthoate + 2 Oxidized ferredoxin + H2O (R10796, EC 1.14.15.31). Catalysed by 2-hydroxy-5-methyl-1-naphthoate 7-hydroxylase: AHOG_18165, AHOG_18180, eryF (AHOG_16510).
3) 2,7-Dihydroxy-5-methyl-1-naphthoate => 2-Hydroxy-7-methoxy-5-methyl-1-naphthoate. S-Adenosyl-L-methionine + 2,7-Dihydroxy-5-methyl-1-naphthoate <=> S-Adenosyl-L-homocysteine + 2-Hydroxy-7-methoxy-5-methyl-1-naphthoate (R10963, EC 2.1.1.303). Catalysed by 2,7-dihydroxy-5-methyl-1-naphthoate 7-O-methyltransferase: dnrK1 (AHOG_06225).
4) 2-Hydroxy-7-methoxy-5-methyl-1-naphthoate => 2-Hydroxy-7-methoxy-5-methyl-1-naphthoyl-CoA. Reaction R10771. No gene is listed for this step.

## Further reactions
* (R)-2-Aza-beta-tyrosyl-[pcp] => (R)-2-Aza-3-chloro-beta-tyrosyl-[pcp]. (R)-2-Aza-beta-tyrosyl-[pcp] + FADH2 + Cl- + Oxygen + H+ <=> (R)-2-Aza-3-chloro-beta-tyrosyl-[pcp] + FAD + 2 H2O (R11393, EC 1.14.19.-). Catalysed by flavin reductase: nphA2.
* Malonyl-CoA => 3-Hydroxyhexadeca-4,6,8,10,12,14-hexaenoyl-[acp]. 8 Malonyl-CoA + 7 NADPH + 7 H+ + Acyl-carrier protein <=> 3-Hydroxyhexadeca-4,6,8,10,12,14-hexaenoyl-[acp] + 8 CoA + 8 CO2 + 6 H2O + 7 NADP+ (R11435). Catalysed by enediyne polyketide synthase: ppsA (AHOG_16585).
* 3-Hydroxyhexadeca-4,6,8,10,12,14-hexaenoyl-[acp] => 1,3,5,7,9,11,13-Pentadecaheptaene. 3-Hydroxyhexadeca-4,6,8,10,12,14-hexaenoyl-[acp] <=> 1,3,5,7,9,11,13-Pentadecaheptaene + CO2 + Acyl-carrier protein (R11436). Catalysed by enediyne core biosynthesis thioesterase: AHOG_16580.
* NDP-2-amino-4-oxo-2,6-dideoxy-D-galactose <=> NDP-2-amino-2,6-dideoxy-D-galactose (R11433). Catalysed by NDP-hexose 4-ketoreductase: AHOG_15440.

## Other genes on the map
* AHOG_18005: Soluble epoxide hydrolase [K21159]
* AHOG_22320: hypothetical protein [K21159]
* AHOG_16555: haloalkane dehalogenase [K21159]
* AHOG_14195: hypothetical protein [K21159]
* AHOG_16590: hypothetical protein [K21160]
* AHOG_16615: hypothetical protein [K21161]
* AHOG_16610: FG-GAP repeat protein [K21162]
* AHOG_16605: hypothetical protein [K21163]
* AHOG_16600: Epi-isozizaene 5-monooxygenase/(E)-beta-farnesene synthase [K21164]
* AHOG_16620: hypothetical protein [K21165]
* choA (AHOG_16625): Cholesterol oxidase precursor [K21166]
* AHOG_16565: hypothetical protein [K21167]
* lgrB (AHOG_16495): Linear gramicidin synthase subunit B [K21186]
* adhT1 (AHOG_16505): Alcohol dehydrogenase [K21190]

## Modules complete in this genome
* 9-membered enediyne core biosynthesis, malonyl-CoA => 3-hydroxyhexadeca-4,6,8,10,12,14-hexaenoyl-ACP => 9-membered enediyne core (M00824)
